L-homocysteine biosynthesis in Pirellula staleyi DSM 6068

Class: Amino-acid biosynthesis. Proteins placed by automatic annotation (unreviewed entries).

Sub-pathway: L-homocysteine from S-adenosyl-L-homocysteine
Step 1 of 1: adenosylhomocysteinase (EC 3.13.2.1). Genes: ahcY (Psta_2004, D2R0T0)
  S-adenosyl-L-homocysteine + H2O = L-homocysteine + adenosine [RHEA:21708]
